Fatty acid biosynthesis in Magnetospirillum moscoviense

Class: Lipid metabolism. Proteins placed by automatic annotation (unreviewed entries).

Member: enoyl-[acyl-carrier-protein] reductase (NADH) (EC 1.3.1.9). Genes: A6A05_02510 (A0A178MJM5), A6A05_19040 (A0A178N1J2)
  a 2,3-saturated acyl-[ACP] + NAD(+) = a (2E)-enoyl-[ACP] + NADH + H(+) [RHEA:10240]
Member: beta-ketoacyl-[acyl-carrier-protein] synthase III (EC 2.3.1.180). Genes: fabH (A6A05_12175, A0A178MPR4)
  malonyl-[ACP] + acetyl-CoA + H(+) = 3-oxobutanoyl-[ACP] + CO2 + CoA [RHEA:12080]
Member: 3-oxoacyl-[acyl-carrier-protein] reductase (EC 1.1.1.100). Genes: A6A05_03440 (A0A178MGT1)
  a (3R)-hydroxyacyl-[ACP] + NADP(+) = a 3-oxoacyl-[ACP] + NADPH + H(+) [RHEA:17397]
Member: beta-ketoacyl-[acyl-carrier-protein] synthase I (EC 2.3.1.41); beta-ketoacyl-[acyl-carrier-protein] synthase II (EC 2.3.1.179). Genes: A6A05_03450 (A0A178MH76)
  a fatty acyl-[ACP] + malonyl-[ACP] + H(+) = a 3-oxoacyl-[ACP] + holo-[ACP] + CO2 [RHEA:22836]
  (9Z)-hexadecenoyl-[ACP] + malonyl-[ACP] + H(+) = 3-oxo-(11Z)-octadecenoyl-[ACP] + holo-[ACP] + CO2 [RHEA:55040]
Other members. Genes: acpP (A6A05_03445, A0A178MGT8), A6A05_18980 (A0A178N1R8)
